Organism: Sequoiadendron giganteum
Source: MapMan bin assignment (PLAZA 5.0)

Genes assigned to this bin (2):
- SEGI_02114
- SEGI_02878

MapMan bin: Cell wall organisation > cell wall proteins > hydroxyproline-rich glycoprotein activities > arabinogalactan-protein activities > classical arabinogalactan protein
Identifier: 21.4.1.1.1
Parent bin: Cell wall organisation > cell wall proteins > hydroxyproline-rich glycoprotein activities > arabinogalactan-protein activities
